Organism: Mus musculus
Source: Rat Genome Database disease ontology annotations
Evidence codes: ISO sequence orthology

Genes annotated directly (2):
- Clpx (caseinolytic mitochondrial matrix peptidase chaperone subunit): ISO from OMIM; ISO from ClinVar PMID:25741868
- Fech (ferrochelatase): ISO from ClinVar PMID:11753383

Disease: Erythropoietic Protoporphyria 2
An autosomal dominant metabolic disorder of heme biosynthesis, resulting in abnormal accumulation of the heme biosynthesis intermediate protoporphyrin IX (PPIX). (OMIM)
Identifier: DOID:9009003
Synonyms: EPP2
Parent terms: is a erythropoietic protoporphyria
